A KEGG organism pathway
Organism: Corynebacterium glaucum (Prokaryotes > Bacteria > Actinomycetota > Corynebacterium)
Genes are placed on KEGG's reference pathway by orthology. The organism may not use every step.

[Reaction sequence 1 (genes listed for only part of it)]
(1) GTP => Formamidopyrimidine nucleoside triphosphate. GTP + H2O <=> Formamidopyrimidine nucleoside triphosphate (R00428, EC 3.5.4.16). Catalysed by GTP cyclohydrolase IA: folE (CGLAU_10765).
(2) Formamidopyrimidine nucleoside triphosphate => 2,5-Diaminopyrimidine nucleoside triphosphate. Formamidopyrimidine nucleoside triphosphate + H2O <=> 2,5-Diaminopyrimidine nucleoside triphosphate + Formate (R05046, EC 3.5.4.16). Catalysed by GTP cyclohydrolase IA: folE.
(3) 2,5-Diaminopyrimidine nucleoside triphosphate <=> 2,5-Diamino-6-(5'-triphosphoryl-3',4'-trihydroxy-2'-oxopentyl)-amino-4-oxopyrimidine (R05048, EC 3.5.4.16). Catalysed by GTP cyclohydrolase IA: folE.
(4) 2,5-Diamino-6-(5'-triphosphoryl-3',4'-trihydroxy-2'-oxopentyl)-amino-4-oxopyrimidine => 7,8-Dihydroneopterin 3'-triphosphate. 7,8-Dihydroneopterin 3'-triphosphate + H2O <=> 2,5-Diamino-6-(5'-triphosphoryl-3',4'-trihydroxy-2'-oxopentyl)-amino-4-oxopyrimidine (R04639, EC 3.5.4.16). Catalysed by GTP cyclohydrolase IA: folE.
(5) 7,8-Dihydroneopterin 3'-triphosphate => Dihydroneopterin phosphate. Reaction R04638. No gene is listed for this step.
(6) Dihydroneopterin phosphate => 7,8-Dihydroneopterin. Reaction R04621. No gene is listed for this step.
* Alternative to steps 5-6: 7,8-Dihydroneopterin 3'-triphosphate => 7,8-Dihydroneopterin. 7,8-Dihydroneopterin 3'-triphosphate + 3 H2O <=> 7,8-Dihydroneopterin + 3 Orthophosphate (R04620, EC 3.1.3.1). Catalysed by alkaline phosphatase D: pld (CGLAU_00605).
(7) 7,8-Dihydroneopterin => 6-(Hydroxymethyl)-7,8-dihydropterin. 7,8-Dihydroneopterin <=> Glycolaldehyde + 6-(Hydroxymethyl)-7,8-dihydropterin (R03504, EC 4.1.2.25). Catalysed by 7,8-dihydroneopterin aldolase/epimerase/oxygenase: folB (CGLAU_10755).
(8) 6-(Hydroxymethyl)-7,8-dihydropterin => 6-Hydroxymethyl-7,8-dihydropterin diphosphate. ATP + 6-(Hydroxymethyl)-7,8-dihydropterin <=> AMP + 6-Hydroxymethyl-7,8-dihydropterin diphosphate (R03503, EC 2.7.6.3). Catalysed by 2-amino-4-hydroxy-6-hydroxymethyldihydropteridine diphosphokinase: sulD (CGLAU_10750).
(9) From the product of step 7: 6-(Hydroxymethyl)-7,8-dihydropterin => Dihydropteroate. 6-(Hydroxymethyl)-7,8-dihydropterin + 4-Aminobenzoate <=> Dihydropteroate + H2O (R03066, EC 2.5.1.15). Catalysed by dihydropteroate synthase: folP1 (CGLAU_04910), folP2 (CGLAU_10760).
(10) From the product of step 8: 6-Hydroxymethyl-7,8-dihydropterin diphosphate => Dihydropteroate. 6-Hydroxymethyl-7,8-dihydropterin diphosphate + 4-Aminobenzoate <=> Diphosphate + Dihydropteroate (R03067, EC 2.5.1.15). Catalysed by dihydropteroate synthase: folP1, folP2.
(11) Dihydropteroate => Dihydrofolate. ATP + Dihydropteroate + L-Glutamate <=> ADP + Orthophosphate + Dihydrofolate (R02237, EC 6.3.2.12, 6.3.2.17). Catalysed by dihydrofolate synthase / folylpolyglutamate synthase: fgs (CGLAU_09765).
(12) Dihydrofolate <=> Tetrahydrofolate. Tetrahydrofolate + NAD+ <=> Dihydrofolate + NADH + H+ (R00936, EC 1.5.1.3). Catalysed by dihydrofolate reductase: folA (CGLAU_03620). Alternatively: Tetrahydrofolate + NADP+ <=> Dihydrofolate + NADPH + H+ (R00939, EC 1.5.1.3). Catalysed by dihydrofolate reductase: folA.

[Further reactions]
* GTP => 2,5-Diamino-6-(5-phospho-D-ribosylamino)pyrimidin-4(3H)-one. GTP + 4 H2O <=> Formate + 2,5-Diamino-6-(5-phospho-D-ribosylamino)pyrimidin-4(3H)-one + 2 Orthophosphate (R00425, EC 3.5.4.25). Catalysed by 3,4-dihydroxy 2-butanone 4-phosphate synthase / GTP cyclohydrolase II: ribBA (CGLAU_06750).
* Adenylated molybdopterin => Molybdoenzyme molybdenum cofactor. Adenylated molybdopterin + Molybdate <=> Molybdoenzyme molybdenum cofactor + AMP + H2O (R09735, EC 2.10.1.1). Catalysed by molybdopterin molybdotransferase: moeA (CGLAU_03815).
* 7,8-Dihydroneopterin => 7,8-Dihydroxanthopterin. 7,8-Dihydroneopterin + Oxygen <=> 7,8-Dihydroxanthopterin + Formate + Glycolaldehyde (R11037, EC 1.13.11.81). Catalysed by 7,8-dihydroneopterin aldolase/epimerase/oxygenase: folB.
* 7,8-Dihydroneopterin <=> 7,8-Dihydromonapterin (R11073, EC 5.1.99.8). Catalysed by 7,8-dihydroneopterin aldolase/epimerase/oxygenase: folB.
* Dihydrofolate <=> Folate. Dihydrofolate + NAD+ <=> Folate + NADH + H+ (R02235, EC 1.5.1.3). Catalysed by dihydrofolate reductase: folA.
* Folate => Tetrahydrofolate. Tetrahydrofolate + 2 NAD+ <=> Folate + 2 NADH + 2 H+ (R00937, EC 1.5.1.3). Catalysed by dihydrofolate reductase: folA.
* Tetrahydrofolate <=> THF-L-glutamate. ATP + Tetrahydrofolate + L-Glutamate <=> ADP + Orthophosphate + THF-L-glutamate (R00942, EC 6.3.2.17). Catalysed by dihydrofolate synthase / folylpolyglutamate synthase: fgs.
* Folate => Tetrahydrofolate. Tetrahydrofolate + 2 NADP+ <=> Folate + 2 NADPH + 2 H+ (R00940, EC 1.5.1.3). Catalysed by dihydrofolate reductase: folA.
* Dihydrofolate <=> Folate. Dihydrofolate + NADP+ <=> Folate + NADPH + H+ (R02236, EC 1.5.1.3). Catalysed by dihydrofolate reductase: folA.
* 7,8-Dihydrobiopterin => Tetrahydrobiopterin. Tetrahydrobiopterin + NADP+ <=> 7,8-Dihydrobiopterin + NADPH + H+ (R11765, EC 1.5.1.3). Catalysed by dihydrofolate reductase: folA.
* Chorismate => 4-Amino-4-deoxychorismate. Chorismate + L-Glutamine <=> 4-Amino-4-deoxychorismate + L-Glutamate (R01716, EC 2.6.1.85). Catalysed by para-aminobenzoate synthetase: pabB (CGLAU_08110).
* 4-Amino-4-deoxychorismate => 4-Aminobenzoate. 4-Amino-4-deoxychorismate <=> 4-Aminobenzoate + Pyruvate (R05553, EC 4.1.3.38). Catalysed by 4-amino-4-deoxychorismate lyase: dat (CGLAU_10460).
* THF-polyglutamate <=> THF-polyglutamate. ATP + THF-polyglutamate(n) + L-Glutamate <=> ADP + Orthophosphate + THF-polyglutamate(n+1) (R04241, EC 6.3.2.17). Catalysed by dihydrofolate synthase / folylpolyglutamate synthase: fgs.

[Compounds on the reference map, across all species]
GTP; Tetrahydrofolate; 5-Phospho-alpha-D-ribose 1-diphosphate; 4-Hydroxybenzoate; Chorismate; Glycolaldehyde; Dihydrobiopterin; Tetrahydrobiopterin; Dihydrofolate; Folate; 4-Aminobenzoate; Sepiapterin; Dihydropteroate; 5,6,7,8-Tetrahydromethanopterin; 6-(Hydroxymethyl)-7,8-dihydropterin; 2,5-Diamino-6-(5-phospho-D-ribosylamino)pyrimidin-4(3H)-one; Pyrimidodiazepine; 7,8-Dihydrobiopterin; THF-polyglutamate; 6-Pyruvoyltetrahydropterin; 6-Lactoyl-5,6,7,8-tetrahydropterin; 6-Hydroxymethyl-7,8-dihydropterin diphosphate; 7,8-Dihydroneopterin; 7,8-Dihydroneopterin 3'-triphosphate; Formamidopyrimidine nucleoside triphosphate; 2,5-Diaminopyrimidine nucleoside triphosphate; Molybdopterin; Dihydroneopterin phosphate; Neopterin; 7,8-Dihydromethanopterin; 2,5-Diamino-6-(5'-triphosphoryl-3',4'-trihydroxy-2'-oxopentyl)-amino-4-oxopyrimidine; Biopterin; THF-L-glutamate; 4-Amino-4-deoxychorismate; 4a-Hydroxytetrahydrobiopterin; 7-Cyano-7-carbaguanine; 7-Aminomethyl-7-carbaguanine; Molybdoenzyme molybdenum cofactor; Precursor Z; Tetrahydrosarcinapterin; Adenylated molybdopterin; Guanylyl molybdenum cofactor; 6-Carboxy-5,6,7,8-tetrahydropterin; 7-Carboxy-7-carbaguanine; L-threo-Tetrahydrobiopterin; 4-(beta-D-Ribofuranosyl)aniline 5'-phosphate; N-[(7,8-Dihydropterin-6-yl)methyl]-4-(beta-D-ribofuranosyl)aniline 5'-phosphate; 7,8-Dihydroneopterin 2'-phosphate; 7,8-Dihydroneopterin 2',3'-cyclic phosphate; 5,6,7,8-Tetrahydromonapterin; 7,8-Dihydromonapterin; 7,8-Dihydroxanthopterin; 7,8-Dihydromonapterin 3'-triphosphate; 4-(beta-D-Ribofuranosyl)phenol 5'-phosphate; (8S)-3',8-Cyclo-7,8-dihydroguanosine 5'-triphosphate; Cytidylyl molybdenum cofactor; Thio-molybdenum cofactor; 6-(1'-Hydroxy-2'-oxopropyl)-tetrahydropterin

The pathway described above: Folate biosynthesis - Corynebacterium glaucum
KEGG pathway cgv00790
Class: Metabolism > Metabolism of cofactors and vitamins

[Modules complete in this genome]
* Tetrahydrofolate biosynthesis, GTP => THF (M00126)

[Related pathways]
* Purine metabolism; Benzoate degradation; Phenylalanine, tyrosine and tryptophan biosynthesis; One carbon pool by folate; Methane metabolism
